Organism: Thamnophis sirtalis. Proteins placed by automatic annotation (unreviewed entries).

Sub-pathway: isopentenyl diphosphate from (R)-mevalonate
Step 2 of 3: phosphomevalonate kinase (EC 2.7.4.2). Genes: PMVK (A0A6I9WY55)
  (R)-5-phosphomevalonate + ATP = (R)-5-diphosphomevalonate + ADP [RHEA:16341]

Not placed at a step:
Other members. Genes: MVK (A0A6I9Z847)

Pathway: isopentenyl diphosphate biosynthesis via mevalonate pathway (isoprenoid biosynthesis) in Thamnophis sirtalis.
